Gut microbiome atlas model msp_1000: Inositol phosphate metabolism
Organism: unclassified Barnesiellaceae (metagenomic species pangenome msp_1000)
4 reactions.
The model file names no subsystems; reactions are grouped by the subsystem or pathway that their identifiers have in BiGG, VMH, KEGG or MetaCyc, so a group may be only a fragment of its pathway.

1. myo-Inositol 1-phosphate phosphahydrolase (rxn00881), EC 3.1.3.25
   H2O + Inositol 1-phosphate => Phosphate + H+ + L-Inositol  (cytosol)

2. myo-Inositol 4-phosphate phosphahydrolase (rxn00882), EC 3.1.3.25
   H2O + Inositol 4-phosphate => Phosphate + H+ + L-Inositol  (cytosol)

3. myo-Inositol-hexakisphosphate 3-phosphohydrolase (rxn02417), EC 3.1.3.8, 3.1.3.62
   H2O + Phytate => Phosphate + H+ + Inositol 1,2,4,5,6-pentakisphosphate  (cytosol)

4. ATP:1-Phosphatidyl-1D-myo-inositol 4-phosphotransferase (rxn06365), EC 2.7.1.67
   ATP + 1-Phosphatidyl-myo-inositol => ADP + Phosphatidylinositol 4-phosphate  (cytosol)